# RNA biosynthesis > RNA polymerase II-dependent transcription > transcription co-activation > MEDIATOR complex > head module > component MED30

Organism: Hordeum vulgare
Source: MapMan bin assignment (PLAZA 5.0)

Genes assigned to this bin (1):
- Horvu_MOREX_2H01G417700

Identifier: 15.3.4.4.1.10
Parent bin: RNA biosynthesis > RNA polymerase II-dependent transcription > transcription co-activation > MEDIATOR complex > head module
